One subsystem of EMBL GEMs Desulfobacter curvatus DSM 3379, a genome-scale metabolic model of Desulfobacter curvatus DSM 3379: 3 reactions and 2 genes.
The model file names no subsystems; reactions are grouped by the subsystem or pathway that their identifiers have in BiGG, VMH, KEGG or MetaCyc, so a group may be only a fragment of its pathway.

1. Glycolate oxidase, EC 1.1.3.15
   Glycolate + O2 -> Glyoxylate + Hydrogen peroxide  (cytosol)
   Genes: WP_020587051.1

2. Serine-glyoxilate aminotransferase, EC 2.6.1.45
   Glyoxylate + L-Serine <-> Glycine + Hydroxypyruvate  (cytosol)

3. Glycine oxidase, EC 1.4.3.19, 1.4.3.3
   Glycine + H2O + O2 -> Glyoxylate + Hydrogen peroxide + Ammonium  (cytosol)
   Genes: WP_020588808.1

Subsystem: Glyoxylate and dicarboxylate metabolism